EMBL GEMs Oceanisphaera psychrotolerans LAM WHM ZC: Cofactor and Prosthetic Group Biosynthesis
Organism: Oceanisphaera psychrotolerans LAM WHM ZC
144 reactions and 128 genes.
The model file names no subsystems; reactions are grouped by the subsystem or pathway that their identifiers have in BiGG, VMH, KEGG or MetaCyc, so a group may be only a fragment of its pathway.

1. 4-amino-4-deoxychorismate synthase (ADCS), EC 2.6.1.85
   Chorismate + L-Glutamine => 4-amino-4-deoxychorismate + L-Glutamate  (cytosol)
   Genes: WP_071471401.1 and WP_071471990.1

2. 4-aminobenzoate synthase (ADCL), EC 4.1.3.38
   4-amino-4-deoxychorismate => 4-Aminobenzoate + H+ + Pyruvate  (cytosol)
   Genes: WP_071474127.1 or WP_071474128.1

3. Dihydropteroate synthase (DHPS2), EC 2.5.1.15
   4-Aminobenzoate + 6-hydroxymethyl-dihydropterin pyrophosphate => Dihydropteroate + Diphosphate  (cytosol)
   Genes: WP_071473220.1

4. Dihydrofolate synthase (DHFS), EC 6.3.2.17
   ATP + Dihydropteroate + L-Glutamate => ADP + 7,8-Dihydrofolate + H+ + Phosphate  (cytosol)
   Genes: WP_071471737.1

5. Dihydrofolate reductase (DHFR), EC 1.5.1.3
   7,8-Dihydrofolate + H+ + NADPH <=> NADP+ + 5,6,7,8-Tetrahydrofolate  (cytosol)
   Genes: WP_071471653.1

6. 1-deoxy-D-xylulose 5-phosphate synthase (DXPS), EC 2.2.1.7
   Glyceraldehyde 3-phosphate + H+ + Pyruvate => CO2 + 1-deoxy-D-xylulose 5-phosphate  (cytosol)

7. 1-deoxy-D-xylulose reductoisomerase (DXPRIi), EC 1.1.1.267
   1-deoxy-D-xylulose 5-phosphate + H+ + NADPH => 2-C-methyl-D-erythritol 4-phosphate + NADP+  (cytosol)
   Genes: WP_071473374.1

8. 2-C-methyl-D-erythritol 4-phosphate cytidylyltransferase (MEPCT), EC 2.7.7.60
   2-C-methyl-D-erythritol 4-phosphate + CTP + H+ => 4-(cytidine 5'-diphospho)-2-C-methyl-D-erythritol + Diphosphate  (cytosol)
   Genes: WP_071472225.1

9. 4-(cytidine 5'-diphospho)-2-C-methyl-D-erythritol kinase (CDPMEK), EC 2.7.1.148
   4-(cytidine 5'-diphospho)-2-C-methyl-D-erythritol + ATP => 2-phospho-4-(cytidine 5'-diphospho)-2-C-methyl-D-erythritol + ADP + H+  (cytosol)
   Genes: WP_083399147.1

10. 2-C-methyl-D-erythritol 2,4-cyclodiphosphate synthase (MECDPS), EC 4.6.1.12
   2-phospho-4-(cytidine 5'-diphospho)-2-C-methyl-D-erythritol => 2-C-methyl-D-erythritol 2,4-cyclodiphosphate + CMP  (cytosol)
   Genes: WP_071472128.1

11. Pyridoxine 5'-phosphate synthase (PDX5PS)
   1-deoxy-D-xylulose 5-phosphate + NAD+ + O-Phospho-4-hydroxy-L-threonine => CO2 + H+ + 2 H2O + NADH + Pyridoxine 5'-phosphate + Phosphate  (cytosol)
   Genes: WP_071473010.1 and WP_083398979.1

12. Pyridoxine 5'-phosphate oxidase (PDX5POi), EC 1.4.3.5
   O2 + Pyridoxine 5'-phosphate => Hydrogen peroxide + Pyridoxal 5'-phosphate  (cytosol)
   Genes: WP_071471641.1 or WP_071473409.1

13. D-alanine transaminase (ALATA_D2)
   D-Alanine + Pyridoxal 5'-phosphate => Pyridoxamine 5'-phosphate + Pyruvate  (cytosol)
   Genes: WP_071471503.1

14. Hypothetical enyme (HYPOE), EC 3.1.3.74
   H2O + Pyridoxamine 5'-phosphate => Phosphate + Pyridoxamine  (cytosol)
   Genes: WP_071471360.1

15. Pyridoxamine 5'-phosphate oxidase (PYAM5PO), EC 1.4.3.5
   H2O + O2 + Pyridoxamine 5'-phosphate => Hydrogen peroxide + Ammonium + Pyridoxal 5'-phosphate  (cytosol)
   Genes: WP_071471641.1 or WP_071473409.1

16. Alanine transaminase (ALATA_L2)
   L-Alanine + Pyridoxal 5'-phosphate => Pyridoxamine 5'-phosphate + Pyruvate  (cytosol)
   Genes: WP_071471503.1

17. Pyridoxal 5-phosphate phosphatase (PYDXPP), EC 3.1.3.74
   H2O + Pyridoxal 5'-phosphate => Phosphate + Pyridoxal  (cytosol)
   Genes: WP_071471360.1

18. Pyridoxal kinase (PYDXK), EC 2.7.1.35
   ATP + Pyridoxal => ADP + H+ + Pyridoxal 5'-phosphate  (cytosol)

19. Pyridoxine 5-phosphate phosphatase (PDXPP), EC 3.1.3.74
   H2O + Pyridoxine 5'-phosphate => Phosphate + Pyridoxine  (cytosol)
   Genes: WP_071471360.1

20. Thiazole phosphate synthesis (THZPSN)
   ATP + L-Cysteine + 1-deoxy-D-xylulose 5-phosphate + L-Tyrosine => 4-Methyl-5-(2-phosphoethyl)-thiazole + L-Alanine + AMP + CO2 + H+ + H2O + Diphosphate + 4-Hydroxy-benzyl alcohol  (cytosol)
   Genes: WP_071471519.1

21. Thiamine-phosphate diphosphorylase (TMPPP), EC 2.5.1.3
   2-Methyl-4-amino-5-hydroxymethylpyrimidine diphosphate + 4-Methyl-5-(2-phosphoethyl)-thiazole + H+ => Diphosphate + Thiamin monophosphate  (cytosol)
   Genes: WP_071471284.1 or WP_071473943.1

22. Thiamine-phosphate kinase (TMPK), EC 2.7.4.16
   ATP + Thiamin monophosphate => ADP + Thiamine diphosphate  (cytosol)
   Genes: WP_071471519.1 or WP_071471532.1

23. Thiamin pyrophosphatase (TDP), EC 3.6.1.15
   H2O + Thiamine diphosphate => H+ + Phosphate + Thiamin monophosphate  (cytosol)
   Genes: WP_071473422.1

24. Thiazole phosphate synthesis (THZPSN3)
   ATP + Dehydroglycine + 1-deoxy-D-xylulose 5-phosphate + H+ + IscS with bound sulfur + NADPH => 4-Methyl-5-(2-phosphoethyl)-thiazole + AMP + CO2 + 2 H2O + IscS sulfur acceptor protein + NADP+ + Diphosphate  (cytosol)

25. ISC Cysteine desulfuration (ICYSDS)
   L-Cysteine + IscS sulfur acceptor protein => L-Alanine + IscS with bound sulfur  (cytosol)

26. ISC [2Fe-2S] regeneration (I2FE2SR)
   [2Fe-1S] desulfurated iron-sulfur cluster + IscS with bound sulfur + IscU scaffold protein => 4 H+ + IscS sulfur acceptor protein + IscU with bound [2Fe-2S] cluster  (cytosol)

27. ISC [2Fe-2S] Synthesis II (I2FE2SS2)
   FADH2 + 2 Fe2+ + 2 IscS with bound sulfur + IscU with bound [2Fe-2S] cluster => FAD + 6 H+ + 2 IscS sulfur acceptor protein + IscU with two bound [2Fe-2S] clusters  (cytosol)

28. ISC [4Fe-4S] Reduction (I4FE4SR)
   FADH2 + 2 H+ + IscU with two bound [2Fe-2S] clusters => FAD + IscU with bound [4Fe-4S] cluster  (cytosol)
   Genes: WP_071471221.1

29. ISC [4Fe-4S] Transfer (I4FE4ST)
   4 H+ + IscU with bound [4Fe-4S] cluster => [4Fe-4S] iron-sulfur cluster + IscU scaffold protein  (cytosol)
   Genes: WP_071471221.1 and WP_071471222.1

30. Lipoate synthase (LIPOS)
   [4Fe-4S] iron-sulfur cluster + 2 S-Adenosyl-L-methionine + H+ + NAD+ + Octanoate (protein bound) => [2Fe-2S] iron-sulfur cluster + 2 5'-Deoxyadenosine + 2 Fe2+ + Lipoate (protein bound) + 2 L-Methionine + NADH  (cytosol)
   Genes: WP_071471564.1

31. Biotin synthase (BTS5)
   [2Fe-2S] iron-sulfur cluster + S-Adenosyl-L-methionine + Dethiobiotin => [2Fe-1S] desulfurated iron-sulfur cluster + Biotin + 5'-Deoxyadenosine + H+ + L-Methionine  (cytosol)
   Genes: WP_071473649.1

32. Biotin synthase (BTS3r), EC 2.8.1.6
   Dethiobiotin + 2 Sulfur <=> Biotin + Hydrogen sulfide  (cytosol)

33. 5'-deoxyadenosine nuclosidase (5DOAN)
   5'-Deoxyadenosine + H2O => 5'-deoxyribose + Adenine  (cytosol)
   Genes: WP_071472614.1

34. Ferrochelatase (FCLT), EC 4.99.1.1
   Fe2+ + Protoporphyrin => 2 H+ + Protoheme  (cytosol)
   Genes: WP_071473153.1

35. Heme O synthase (HEMEOS), EC 2.5.1.-
   Farnesyl diphosphate + H2O + Protoheme => Heme O + Diphosphate  (cytosol)
   Genes: WP_071472674.1 or WP_071473846.1

36. Sirohydrochlorin ferrochelatase (SHCHF), EC 4.99.1.4
   Fe2+ + Sirohydrochlorin => 3 H+ + Siroheme  (cytosol)
   Genes: WP_071472639.1

37. ISC [2Fe-2S] Transfer (I2FE2ST)
   4 H+ + IscU with bound [2Fe-2S] cluster => [2Fe-2S] iron-sulfur cluster + IscU scaffold protein  (cytosol)
   Genes: WP_071471221.1 and WP_071471222.1

38. MoaD sulfuration (nadh, assumed) (MOADSUx)
   IscS with bound sulfur + MoaD Protein with bound AMP + NADH => AMP + IscS sulfur acceptor protein + MoaD Protein with thiocarboxylate + NAD+  (cytosol)

39. Molybdopterin synthase (MPTS)
   Cyclic pyranopterin monophosphate + Cu2+ + 2 MoaD Protein with thiocarboxylate => 5 H+ + 2 MoaD Protein with carboxylate + Molybdopterin  (cytosol)
   Genes: WP_071471707.1 and WP_071471708.1

40. Molybdopterin synthase sulfurylase (MPTSS)
   ATP + H+ + MoaD Protein with carboxylate => MoaD Protein with bound AMP + Diphosphate  (cytosol)
   Genes: WP_071473702.1

41. Molybdopterin adenylyltransferase (MPTAT), EC 2.7.7.75
   ATP + H+ + Molybdopterin => Adenylated molybdopterin + Diphosphate  (cytosol)
   Genes: WP_071471705.1

42. Bis-molybdenum cofactor synthase (BMOCOS)
   Molybdenum cofactor + Adenylated molybdopterin => AMP + Bis-molybdenum cofactor + Cu2+  (cytosol)
   Genes: WP_083399163.1

43. Bis-molybdopterin guanine dinucleotide synthase (single GDP) (BMOGDS1)
   Bis-molybdenum cofactor + GTP + H+ => Bis-molybdopterin mono-guanine dinucleotide + Diphosphate  (cytosol)
   Genes: WP_071471843.1 or WP_071472789.1 or (WP_071471843.1 and WP_071472877.1)

44. Bis-molybdopterin guanine dinucleotide synthase (BMOGDS2)
   Bis-molybdopterin mono-guanine dinucleotide + GTP + H+ => Bis-molybdopterin guanine dinucleotide + Diphosphate  (cytosol)
   Genes: WP_071471843.1 or WP_071472789.1 or (WP_071471843.1 and WP_071472877.1)

45. Molybdenum cofactor synthase (MOCOS)
   2 H+ + Molybdate + Adenylated molybdopterin => AMP + Cu2+ + H2O + Molybdenum cofactor  (cytosol)
   Genes: WP_083399163.1

46. Gamma-glutamylcysteine synthetase (GLUCYS), EC 6.3.2.2
   ATP + L-Cysteine + L-Glutamate => ADP + Gamma-L-Glutamyl-L-cysteine + H+ + Phosphate  (cytosol)
   Genes: WP_071472437.1

47. Glutathione synthetase (GTHS), EC 6.3.2.3
   ATP + Gamma-L-Glutamyl-L-cysteine + Glycine => ADP + Reduced glutathione + H+ + Phosphate  (cytosol)
   Genes: WP_071472706.1

48. Formaldehyde glutathione ligase (spontaneous) (FALGTHLs), EC 4.4.1.22
   Formaldehyde + Reduced glutathione <=> Hydroxymethylglutathione  (cytosol)
   Genes: none (spontaneous)

49. Formaldehyde dehydrogenase (FALDH2), EC 1.1.1, 1.1.1.284
   Hydroxymethylglutathione + NAD+ <=> S-Formylglutathione + H+ + NADH  (cytosol)
   Genes: WP_071472036.1

50. S-Formylglutathione hydralase (SFGTHi), EC 3.1.2.12
   S-Formylglutathione + H2O => Formate + Reduced glutathione + H+  (cytosol)
   Genes: WP_071472035.1 or WP_071473979.1

51. Glutathione oxidoreductase (GTHOr), EC 1.8.1.7
   Oxidized glutathione + H+ + NADPH <=> 2 Reduced glutathione + NADP+  (cytosol)
   Genes: WP_071472329.1

52. Glutamyl-tRNA synthetase (GLUTRS), EC 6.1.1.24
   ATP + L-Glutamate + TRNA (Glu) => AMP + L-Glutamyl-tRNA(Glu) + Diphosphate  (cytosol)
   Genes: WP_071472398.1 or WP_071472628.1

53. Glutamyl-tRNA reductase (GLUTRR), EC 1.2.1.70
   L-Glutamyl-tRNA(Glu) + H+ + NADPH => L-Glutamate 1-semialdehyde + NADP+ + TRNA (Glu)  (cytosol)
   Genes: WP_071473547.1

54. Glutamate-1-semialdehyde aminotransferase (G1SAT), EC 5.4.3.8
   L-Glutamate 1-semialdehyde <=> 5-Amino-4-oxopentanoate  (cytosol)
   Genes: WP_071472623.1

55. Porphobilinogen synthase (PPBNGS), EC 4.2.1.24
   2 5-Amino-4-oxopentanoate => H+ + 2 H2O + Porphobilinogen  (cytosol)
   Genes: WP_071473516.1

56. Hydroxymethylbilane synthase (HMBS), EC 4.3.1.8
   H2O + 4 Porphobilinogen => Hydroxymethylbilane + 4 Ammonium  (cytosol)
   Genes: WP_071471262.1

57. Uroporphyrinogen-III synthase (UPP3S), EC 4.2.1.75
   Hydroxymethylbilane => H2O + Uroporphyrinogen III  (cytosol)
   Genes: WP_071471261.1

58. Uroporphyrinogen methyltransferase (UPP3MT), EC 2.1.1.107
   2 S-Adenosyl-L-methionine + Uroporphyrinogen III => 2 S-Adenosyl-L-homocysteine + Dihydrosirohydrochlorin + H+  (cytosol)
   Genes: WP_071472639.1 or WP_083398946.1

59. Sirohydrochlorin dehydrogenase (NAD) (SHCHD2), EC 1.3.1.76
   Dihydrosirohydrochlorin + NAD+ => H+ + NADH + Sirohydrochlorin  (cytosol)
   Genes: WP_071472639.1

60. Uroporphyrinogen decarboxylase (uroporphyrinogen III) (UPPDC1), EC 4.1.1.37
   4 H+ + Uroporphyrinogen III => 4 CO2 + Coproporphyrinogen III  (cytosol)
   Genes: WP_071471588.1

61. Coproporphyrinogen oxidase (O2 required) (CPPPGO), EC 1.3.3.3
   Coproporphyrinogen III + 2 H+ + O2 => 2 CO2 + 2 H2O + Protoporphyrinogen IX  (cytosol)
   Genes: WP_071472378.1

62. Protoporphyrinogen oxidase (aerobic) (PPPGO), EC 1.3.3.4
   1.5 O2 + Protoporphyrinogen IX => 3 H2O + Protoporphyrin  (cytosol)
   Genes: WP_071472231.1 or WP_071473187.1

63. Protoporphyrinogen oxidase (anaerobic) (PPPGO3), EC 1.3.3.4
   3 Fumarate + Protoporphyrinogen IX => Protoporphyrin + 3 Succinate  (cytosol)
   Genes: WP_071472231.1

64. Oxygen Independent coproporphyrinogen-III oxidase (CPPPGO2), EC 1.3.99.22
   2 S-Adenosyl-L-methionine + Coproporphyrinogen III => 2 CO2 + 2 5'-Deoxyadenosine + 2 L-Methionine + Protoporphyrinogen IX  (cytosol)
   Genes: WP_071471307.1 or WP_071472987.1

65. O-Phospho-4-hydroxy-L-threonine:2-oxoglutarate aminotransferase (OHPBAT), EC 2.6.1.52
   L-Glutamate + 2-Oxo-3-hydroxy-4-phosphobutanoate <=> 2-Oxoglutarate + O-Phospho-4-hydroxy-L-threonine  (cytosol)
   Genes: WP_071473467.1

66. 4-Hydroxy-L-threonine synthase (4HTHRS), EC 4.2.3.1
   H2O + O-Phospho-4-hydroxy-L-threonine => 4-Hydroxy-L-threonine + Phosphate  (cytosol)
   Genes: WP_071473196.1

67. 4-Hydroxy-L-threonine kinase (4HTHRK), EC 2.7.1
   4-Hydroxy-L-threonine + ATP => ADP + H+ + O-Phospho-4-hydroxy-L-threonine  (cytosol)
   Genes: WP_071473197.1

68. S-adenosylmethione:2-demthylmenaquinole methyltransferase (menaquinone 8) (AMMQLT8), EC 2.1.1.163
   2-Demethylmenaquinol 8 + S-Adenosyl-L-methionine => S-Adenosyl-L-homocysteine + H+ + Menaquinol 8  (cytosol)
   Genes: WP_071472977.1 or WP_071473522.1

69. Aspartate 1-decarboxylase (ASP1DC), EC 4.1.1.15
   L-Aspartate + H+ => Beta-Alanine + CO2  (cytosol)
   Genes: WP_071472651.1

70. Pantothenate synthase (PANTS), EC 6.3.2.1
   Beta-Alanine + ATP + (R)-Pantoate => AMP + H+ + (R)-Pantothenate + Diphosphate  (cytosol)
   Genes: WP_071472632.1

71. Pantothenate kinase (PNTK), EC 2.7.1.33
   ATP + (R)-Pantothenate => D-4'-Phosphopantothenate + ADP + H+  (cytosol)
   Genes: WP_071473068.1

72. Phosphopantothenate-cysteine ligase (PPNCL2), EC 6.3.2.5
   D-4'-Phosphopantothenate + CTP + L-Cysteine => N-((R)-4-Phosphopantothenoyl)-L-cysteine + CMP + H+ + Diphosphate  (cytosol)
   Genes: WP_071472291.1

73. Phosphopantothenoylcysteine decarboxylase (PPCDC), EC 4.1.1.36
   N-((R)-4-Phosphopantothenoyl)-L-cysteine + H+ => CO2 + Pantetheine 4'-phosphate  (cytosol)
   Genes: WP_071472291.1

74. Pantetheine-phosphate adenylyltransferase (PTPATi), EC 2.7.7.3
   ATP + H+ + Pantetheine 4'-phosphate => Dephospho-CoA + Diphosphate  (cytosol)
   Genes: WP_071472287.1

75. Dephospho-CoA kinase (DPCOAK), EC 2.7.1.24
   ATP + Dephospho-CoA => ADP + CoA + H+  (cytosol)
   Genes: WP_071472177.1

76. L-aspartate oxidase (ASPO3)
   L-Aspartate + Ubiquinone-8 => H+ + Iminoaspartate + Ubiquinol-8  (cytosol)
   Genes: WP_071473019.1

77. Quinolinate synthase (QULNS), EC 2.5.1.72
   Dihydroxyacetone phosphate + Iminoaspartate => 2 H2O + Phosphate + Quinolinate  (cytosol)
   Genes: WP_071473679.1

78. Nicotinate-nucleotide diphosphorylase (carboxylating) (NNDPR), EC 2.4.2.19
   2 H+ + 5-Phospho-alpha-D-ribose 1-diphosphate + Quinolinate => CO2 + Nicotinate D-ribonucleotide + Diphosphate  (cytosol)
   Genes: WP_071472227.1

79. L-aspartate oxidase (ASPO5), EC 1.5.99
   L-Aspartate + Fumarate => H+ + Iminoaspartate + Succinate  (cytosol)
   Genes: WP_071473019.1

80. L-aspartate oxidase (ASPO6), EC 1.4.3.16
   L-Aspartate + O2 => H+ + Hydrogen peroxide + Iminoaspartate  (cytosol)
   Genes: WP_071473019.1

81. Biotin synthase (ala-L producing) (BTS2)
   L-Cysteine + Dethiobiotin => L-Alanine + Biotin + 2 H+  (cytosol)
   Genes: WP_071473649.1

82. Biotin synthase (BTS4), EC 2.8.1.6
   S-Adenosyl-L-methionine + Dethiobiotin + Sulfur => Biotin + 5'-Deoxyadenosine + H+ + L-Methionine  (cytosol)
   Genes: WP_071473649.1

83. Cobinamide adenyltransferase (CBIAT), EC 2.5.1.17
   ATP + Cobinamide + H+ <=> Adenosyl cobinamide + Inorganic triphosphate  (cytosol)
   Genes: WP_071471819.1

84. Cob(I)alamin adenosyltransferase (CBLAT), EC 2.5.1.17
   ATP + Cob(I)alamin + H+ <=> Adenosylcobalamin + Inorganic triphosphate  (cytosol)
   Genes: WP_071471819.1

85. Cobinamide adenyltransferase (CBIAT_DELETE)
   ATP + Cobinamide + H2O => Adenosyl cobinamide + Phosphate + Diphosphate  (cytosol)
   Genes: WP_071471819.1

86. Cob(I)alamin adenosyltransferase (CBLAT_DELETE), EC 2.5.1.17
   ATP + Cob(I)alamin + H2O => Adenosylcobalamin + Phosphate + Diphosphate  (cytosol)
   Genes: WP_071471819.1

87. Chorismate pyruvate lyase (CHRPL), EC 4.1.3.40
   Chorismate => 4-Hydroxybenzoate + Pyruvate  (cytosol)
   Genes: WP_071472700.1

88. Hydroxybenzoate octaprenyltransferase (HBZOPT), EC 2.5.1.39
   4-Hydroxybenzoate + All-trans-Octaprenyl diphosphate => 3-Octaprenyl-4-hydroxybenzoate + Diphosphate  (cytosol)
   Genes: WP_071472666.1

89. Octaprenyl-hydroxybenzoate decarboxylase (OPHBDC), EC 4.1.1.98
   3-Octaprenyl-4-hydroxybenzoate + H+ => 2-Octaprenylphenol + CO2  (cytosol)
   Genes: WP_071473511.1

90. 2-Octaprenylphenol hydroxylase (OPHHX)
   2-Octaprenylphenol + 0.5 O2 => 2-Octaprenyl-6-hydroxyphenol  (cytosol)
   Genes: WP_071473520.1

91. Cyclic pyranopterin monophosphate synthase (CPMPS), EC 4.1.99.18
   GTP + H2O => Cyclic pyranopterin monophosphate + Diphosphate  (cytosol)
   Genes: WP_071471701.1 and WP_071471706.1

92. 3,4-Dihydroxy-2-butanone-4-phosphate synthase (DB4PS), EC 4.1.99.12
   D-Ribulose 5-phosphate => 3,4-dihydroxy-2-butanone 4-phosphate + Formate + H+  (cytosol)
   Genes: WP_071471507.1

93. Riboflavin synthase (RBFSa), EC 2.5.1.78
   4-(1-D-Ribitylamino)-5-aminouracil + 3,4-dihydroxy-2-butanone 4-phosphate => 6,7-Dimethyl-8-(1-D-ribityl)lumazine + 2 H2O + Phosphate  (cytosol)
   Genes: WP_071474072.1

94. Riboflavin synthase (RBFSb), EC 2.5.1.9
   2 6,7-Dimethyl-8-(1-D-ribityl)lumazine => 4-(1-D-Ribitylamino)-5-aminouracil + Riboflavin  (cytosol)
   Genes: WP_071471506.1 or WP_071471517.1

95. Flavin reductase (FLVR), EC 1.5.1.41
   H+ + NADPH + Riboflavin => NADP+ + Reduced riboflavin  (cytosol)
   Genes: WP_071473510.1 or (WP_071472641.1 and WP_071472652.1)

96. Flavin reductase (NAD) (FLVRx), EC 1.5.1.41
   H+ + NADH + Riboflavin => NAD+ + Reduced riboflavin  (cytosol)
   Genes: WP_071473510.1

97. Riboflavin kinase (RBFK), EC 2.7.1.26
   ATP + Riboflavin => ADP + FMN + H+  (cytosol)
   Genes: WP_071472455.1

98. FMN adenylyltransferase (FMNAT), EC 2.7.7.2
   ATP + FMN + H+ => FAD + Diphosphate  (cytosol)
   Genes: WP_071472455.1

99. FMN reductase (FMNRx), EC 1.5.1.42
   FMN + H+ + NADH => Reduced FMN + NAD+  (cytosol)
   Genes: WP_071473282.1 or WP_071473510.1

100. FMN reductase (FMNRx2), EC 1.5.1.39
   FMN + H+ + NADPH => Reduced FMN + NADP+  (cytosol)
   Genes: WP_071473510.1 or (WP_071472641.1 and WP_071472652.1)

101. 1,4-dihydroxy-2-napthoyl-CoA synthase (DHNCOAS)
   H+ + O-Succinylbenzoyl-CoA => 1,4-dihydroxy-2-napthoyl-CoA + H2O  (cytosol)

102. 1,4-dihydroxy-2-napthoyl-CoA thioesterase (DHNCOAT)
   1,4-dihydroxy-2-napthoyl-CoA + H2O => CoA + 1,4-Dihydroxy-2-naphthoate + H+  (cytosol)
   Genes: WP_071472604.1

103. 1,4-dihydroxy-2-naphthoate octaprenyltransferase (DHNAOT)
   1,4-Dihydroxy-2-naphthoate + All-trans-Octaprenyl diphosphate => 2-Demethylmenaquinone 8 + CO2 + H+ + Diphosphate  (cytosol)

104. S-adenosylmethione:2-demethylmenaquinone methyltransferase (AMMQT8_2)
   2-Demethylmenaquinone 8 + S-Adenosyl-L-methionine => S-Adenosyl-L-homocysteine + H+ + Menaquinone 8  (cytosol)
   Genes: WP_071472681.1 or WP_071473522.1

105. L-aspartate oxidase (ASPO4)
   L-Aspartate + Menaquinone 8 => H+ + Iminoaspartate + Menaquinol 8  (cytosol)
   Genes: WP_071473019.1

106. 1-hydroxy-2-methyl-2-(E)-butenyl 4-diphosphate reductase (dmpp) (DMPPS), EC 1.17.1.2
   H+ + 1-hydroxy-2-methyl-2-(E)-butenyl 4-diphosphate + NADH => Dimethylallyl diphosphate + H2O + NAD+  (cytosol)
   Genes: WP_071471769.1 or WP_071472453.1

107. Dimethylallyltranstransferase (DMATT), EC 2.5.1.1
   Dimethylallyl diphosphate + Isopentenyl diphosphate => Geranyl diphosphate + Diphosphate  (cytosol)
   Genes: WP_071471530.1

108. Geranyltranstransferase (GRTT), EC 2.5.1.10
   Geranyl diphosphate + Isopentenyl diphosphate => Farnesyl diphosphate + Diphosphate  (cytosol)
   Genes: WP_071471530.1

109. Octaprenyl pyrophosphate synthase (OCTDPS), EC 2.5.1.90
   Farnesyl diphosphate + 5 Isopentenyl diphosphate => All-trans-Octaprenyl diphosphate + 5 Diphosphate  (cytosol)
   Genes: WP_071471649.1

110. Undecaprenyl diphosphate synthase (UDCPDPS), EC 2.5.1, 2.5.1.31, 2.5.1.
   Farnesyl diphosphate + 8 Isopentenyl diphosphate => 8 Diphosphate + Undecaprenyl diphosphate  (cytosol)
   Genes: WP_071473376.1

111. Erythrose 4-phosphate dehydrogenase (E4PD), EC 1.2.1.72
   D-Erythrose 4-phosphate + H2O + NAD+ <=> 4-Phospho-D-erythronate + 2 H+ + NADH  (cytosol)
   Genes: WP_071471477.1 or WP_071471887.1 or WP_071473075.1

112. Erythronate 4-phosphate (4per) dehydrogenase (PERD), EC 1.1.1.290
   4-Phospho-D-erythronate + NAD+ <=> H+ + NADH + 2-Oxo-3-hydroxy-4-phosphobutanoate  (cytosol)
   Genes: WP_071471741.1

113. FAD reductase (FADRx), EC 1.5.1.45
   FAD + H+ + NADH => FADH2 + NAD+  (cytosol)
   Genes: WP_071473510.1

114. FAD reductase (FADRx2), EC 1.5.1.45
   FAD + H+ + NADPH => FADH2 + NADP+  (cytosol)
   Genes: WP_071472641.1 and WP_071472652.1

115. Fe(III) reduction (FE3Ri)
   FADH2 + 2 Fe3+ => FAD + 2 Fe2+ + 2 H+  (cytosol)
   Genes: WP_071473510.1

116. GDP diphosphokinase (GDPDPK), EC 2.7.6.5
   ATP + GDP => AMP + H+ + Guanosine 3',5'-bis(diphosphate)  (cytosol)
   Genes: WP_071472305.1 or WP_071472471.1

117. Guanosine-3',5'-bis(diphosphate) 3'-diphosphatase (PPGPPDP), EC 3.1.7.2
   H2O + Guanosine 3',5'-bis(diphosphate) => GDP + Diphosphate  (cytosol)
   Genes: WP_071472305.1

118. GTP cyclohydrolase I (GTPCI), EC 3.5.4.16
   GTP + H2O => 2-Amino-4-hydroxy-6-(erythro-1,2,3-trihydroxypropyl)dihydropteridine triphosphate + Formate + H+  (cytosol)
   Genes: WP_071473704.1

119. Dihydroneopterin triphosphate pyrophosphatase (DNTPPA), EC 3.6.1.67
   2-Amino-4-hydroxy-6-(erythro-1,2,3-trihydroxypropyl)dihydropteridine triphosphate + H2O => Dihydroneopterin monophosphate + H+ + Diphosphate  (cytosol)
   Genes: WP_071471277.1 or WP_071472600.1 or WP_071472990.1 or WP_071474091.1 or WP_083399054.1

120. Dihydroneopterin monophosphate dephosphorylase (DNMPPA), EC 3.6.1.-
   Dihydroneopterin monophosphate + H2O => Dihydroneopterin + Phosphate  (cytosol)
   Genes: WP_071471277.1 or WP_071474091.1 or WP_083399054.1

121. Dihydroneopterin aldolase reversible (DHNPA2r), EC 4.1.2.25
   Dihydroneopterin <=> 6-hydroxymethyl dihydropterin + Glycolaldehyde  (cytosol)
   Genes: WP_071474165.1

122. 6-hydroxymethyl-dihydropterin pyrophosphokinase (HPPK2), EC 2.7.6.3
   6-hydroxymethyl dihydropterin + ATP => 6-hydroxymethyl-dihydropterin pyrophosphate + AMP + H+  (cytosol)
   Genes: WP_071472630.1

123. GTP cyclohydrolase II (25drapp) (GTPCII2), EC 3.5.4.25
   GTP + 3 H2O => 2,5-Diamino-6-(ribosylamino)-4-(3H)-pyrimidinone 5'-phosphate + Formate + 2 H+ + Diphosphate  (cytosol)
   Genes: WP_071471770.1

124. Diaminohydroxyphosphoribosylaminopryrimidine deaminase (25drapp) (DHPPDA2), EC 3.5.4.26
   2,5-Diamino-6-(ribosylamino)-4-(3H)-pyrimidinone 5'-phosphate + H+ + H2O => 5-Amino-6-(5'-phosphoribosylamino)uracil + Ammonium  (cytosol)
   Genes: WP_071471505.1

125. 5-amino-6-(5-phosphoribosylamino)uracil reductase (APRAUR), EC 1.1.1.193
   5-Amino-6-(5'-phosphoribosylamino)uracil + H+ + NADPH => 5-Amino-6-(5'-phosphoribitylamino)uracil + NADP+  (cytosol)
   Genes: WP_071471505.1

126. Pyrimidine phosphatase (PMDPHT), EC 3.1.3.-
   5-Amino-6-(5'-phosphoribitylamino)uracil + H2O => 4-(1-D-Ribitylamino)-5-aminouracil + Phosphate  (cytosol)
   Genes: WP_071473200.1

127. GTP diphosphokinase (GTPDPK), EC 2.7.6.5
   ATP + GTP => AMP + Guanosine 3'-diphosphate 5'-triphosphate + H+  (cytosol)
   Genes: WP_071472471.1

128. Guanosine 3'-diphosphate 5'-triphosphate 3'-diphosphatase (GDPTPDP), EC 3.1.7.2
   Guanosine 3'-diphosphate 5'-triphosphate + H2O => GTP + Diphosphate  (cytosol)
   Genes: WP_071472305.1

129. Guanosine-5'-triphosphate,3'-diphosphate diphosphatase (GTPDPDP), EC 3.6.1.40
   Guanosine 3'-diphosphate 5'-triphosphate + H2O => H+ + Phosphate + Guanosine 3',5'-bis(diphosphate)  (cytosol)
   Genes: WP_071473515.1

130. Hydroxymethylpyrimidine kinase (ATP) (HMPK1), EC 2.7.1.49
   4-Amino-5-hydroxymethyl-2-methylpyrimidine + ATP => 4-Amino-2-methyl-5-phosphomethylpyrimidine + ADP + H+  (cytosol)
   Genes: WP_071471284.1 or WP_071472395.1

131. Phosphomethylpyrimidine kinase (PMPK), EC 2.7.4.7
   4-Amino-2-methyl-5-phosphomethylpyrimidine + ATP => 2-Methyl-4-amino-5-hydroxymethylpyrimidine diphosphate + ADP  (cytosol)
   Genes: WP_071471284.1

132. 2-Methyl-4-amino-5-hydroxymethylpyrimidine diphosphatase (2MAHMP)
   2-Methyl-4-amino-5-hydroxymethylpyrimidine diphosphate + H2O => 4-Amino-2-methyl-5-phosphomethylpyrimidine + H+ + Phosphate  (cytosol)
   Genes: WP_071473422.1

133. 1-hydroxy-2-methyl-2-(E)-butenyl 4-diphosphate reductase (ipdp) (IPDPS), EC 1.17.1.2
   H+ + 1-hydroxy-2-methyl-2-(E)-butenyl 4-diphosphate + NADH => H2O + Isopentenyl diphosphate + NAD+  (cytosol)
   Genes: WP_071471769.1 or WP_071472453.1

134. Lipoyl(octanoyl) transferase (LIPOCT)
   H+ + Octanoyl-ACP (n-C8:0ACP) => Acyl carrier protein + Octanoate (protein bound)  (cytosol)
   Genes: WP_071471565.1

135. 3-methyl-2-oxobutanoate hydroxymethyltransferase (MOHMT), EC 2.1.2.11
   3-Methyl-2-oxobutanoate + H2O + 5,10-Methylenetetrahydrofolate => 2-Dehydropantoate + 5,6,7,8-Tetrahydrofolate  (cytosol)
   Genes: WP_071472631.1

136. 2-dehydropantoate 2-reductase (DPR), EC 1.1.1.169
   2-Dehydropantoate + H+ + NADPH => NADP+ + (R)-Pantoate  (cytosol)
   Genes: WP_071471533.1 or WP_071472939.1

137. NAD diphosphatase (NADDP), EC 3.6.1.9
   H2O + NAD+ => AMP + 2 H+ + NMN  (cytosol)
   Genes: WP_071472397.1

138. Nicotinamide-nucleotide adenylyltransferase (NMNAT), EC 2.7.7.18
   ATP + H+ + NMN => NAD+ + Diphosphate  (cytosol)
   Genes: WP_071471572.1

139. NAD kinase (NADK), EC 2.7.1.23
   ATP + NAD+ => ADP + H+ + NADP+  (cytosol)
   Genes: WP_071473228.1

140. NAD synthase (nh3) (NADS1), EC 6.3.1.5
   ATP + Deamino-NAD+ + Ammonium => AMP + H+ + NAD+ + Diphosphate  (cytosol)
   Genes: WP_071472447.1

141. Nmn hydrolysis (NMNR), EC 3.1.3.5
   H2O + NMN => Phosphate + N Ribosylnicotinamide C11H15N2O5  (extracellular space)
   Genes: WP_071472641.1 or WP_071473707.1

142. Nicotinamidase (NNAM), EC 3.5.1.19
   H2O + Nicotinamide => Nicotinate + Ammonium  (cytosol)
   Genes: WP_071472014.1 or WP_071473604.1

143. Thiamine kinase (TMK), EC 2.7.1.89
   ATP + Thiamin => ADP + H+ + Thiamin monophosphate  (cytosol)
   Genes: WP_071472887.1

144. Tyrosine lyase (TYRL), EC 4.1.99.19
   S-Adenosyl-L-methionine + NADPH + L-Tyrosine => P-Cresol + 5'-Deoxyadenosine + Dehydroglycine + H+ + L-Methionine + NADP+  (cytosol)
   Genes: WP_071473915.1